One subsystem of EMBL GEMs Ruegeria marina CGMCC 1 9108, a genome-scale metabolic model of Ruegeria marina CGMCC 1 9108: 57 reactions and 41 genes.
The model file names no subsystems; reactions are grouped by the subsystem or pathway that their identifiers have in BiGG, VMH, KEGG or MetaCyc, so a group may be only a fragment of its pathway.

reaction | equation | compartment | EC | gene rule | PMID
Acyl-CoA dehydrogenase (butanoyl-CoA) | Butanoyl-CoA + FAD <-> Crotonoyl-CoA + FADH2 | cytosol | 1.3.99.3 | WP_093027653.1 or WP_093027795.1 or WP_093027797.1 or WP_093031637.1 or WP_093033114.1 | -
3-hydroxyacyl-CoA dehydratase (3-hydroxybutanoyl-CoA) | (S)-3-Hydroxybutanoyl-CoA <-> Crotonoyl-CoA + H2O | cytosol | 4.2.1.55 | WP_093026818.1 or WP_093026990.1 or WP_093027793.1 or WP_093031069.1 or WP_093031631.1 or WP_093034221.1 or WP_093034902.1 | -
Acyl-CoA dehydrogenase (hexanoyl-CoA) | FAD + Hexanoyl-CoA (n-C6:0CoA) <-> FADH2 + Trans-Hex-2-enoyl-CoA | cytosol | 1.3.99.3 | WP_093027653.1 or WP_093027795.1 or WP_093027797.1 or WP_093031637.1 or WP_093033114.1 | -
3-hydroxyacyl-CoA dehydratase (3-hydroxyhexanoyl-CoA) | (S)-3-Hydroxyhexanoyl-CoA <-> H2O + Trans-Hex-2-enoyl-CoA | cytosol | 4.2.1.74 | WP_093026818.1 or WP_093026990.1 or WP_093031069.1 or WP_093031631.1 or WP_093034221.1 or WP_093034902.1 | -
Acyl-CoA dehydrogenase (octanoyl-CoA) | FAD + Octanoyl-CoA (n-C8:0CoA) <-> FADH2 + Trans-Oct-2-enoyl-CoA | cytosol | 1.3.99.3 | WP_093027653.1 or WP_093027795.1 or WP_093027797.1 or WP_093031637.1 or WP_093033114.1 | -
3-hydroxyacyl-CoA dehydratase (3-hydroxyoctanoyl-CoA) | (S)-3-Hydroxyoctanoyl-CoA <-> H2O + Trans-Oct-2-enoyl-CoA | cytosol | 4.2.1.74 | WP_093026818.1 or WP_093026990.1 or WP_093031069.1 or WP_093031631.1 or WP_093034221.1 or WP_093034902.1 | -
Acyl-CoA dehydrogenase (dodecanoyl-CoA) | Dodecanoyl-CoA (n-C12:0CoA) + FAD -> Trans-Dodec-2-enoyl-CoA + FADH2 | cytosol | 1.3.99.3 | WP_093027653.1 or WP_093027795.1 or WP_093027797.1 or WP_093031637.1 or WP_093033114.1 | -
3-hydroxyacyl-CoA dehydratase (3-hydroxydodecanoyl-CoA) | (S)-3-Hydroxydodecanoyl-CoA <-> Trans-Dodec-2-enoyl-CoA + H2O | cytosol | 4.2.1.74 | WP_093026818.1 or WP_093026990.1 or WP_093031069.1 or WP_093031631.1 or WP_093034221.1 or WP_093034902.1 | -
Acyl-CoA dehydrogenase (tetradecanoyl-CoA) | FAD + Tetradecanoyl-CoA (n-C14:0CoA) <-> FADH2 + Trans-Tetradec-2-enoyl-CoA | cytosol | 1.3.99.3 | WP_093027653.1 or WP_093027795.1 or WP_093027797.1 or WP_093031637.1 or WP_093033114.1 | -
3-cis-2-trans-enoyl-CoA isomerase | Tetradecenoyl-CoA (n-C14:1CoA) <-> Trans-Tetradec-2-enoyl-CoA | cytosol | 5.3.3.8 | WP_093026818.1 or WP_093026990.1 or WP_093031069.1 or WP_093034221.1 | -
3-hydroxyacyl-CoA dehydratase (3-hydroxytetradecanoyl-CoA) | (S)-3-Hydroxytetradecanoyl-CoA <-> H2O + Trans-Tetradec-2-enoyl-CoA | cytosol | 4.2.1.74 | WP_093026818.1 or WP_093026990.1 or WP_093031069.1 or WP_093031631.1 or WP_093034221.1 or WP_093034902.1 | -
Acyl-CoA dehydrogenase (octadecanoyl-CoA) | FAD + Stearoyl-CoA (n-C18:0CoA) <-> FADH2 + Trans-Octadec-2-enoyl-CoA | cytosol | - | WP_093027653.1 or WP_093027795.1 or WP_093027797.1 or WP_093031637.1 or WP_093033114.1 | -
3-cis-2-trans-enoyl-CoA isomerase | Octadecenoyl-CoA (n-C18:1CoA) <-> Trans-Octadec-2-enoyl-CoA | cytosol | 5.3.3.8 | WP_093026818.1 or WP_093026990.1 or WP_093031069.1 or WP_093034221.1 | -
3-hydroxyacyl-CoA dehydratase (3-hydroxyoctadecanoyl-CoA) | (S)-3-Hydroxyoctadecanoyl-CoA <-> H2O + Trans-Octadec-2-enoyl-CoA | cytosol | 4.2.1.134 | WP_093026818.1 or WP_093026990.1 or WP_093031069.1 or WP_093031631.1 or WP_093034221.1 | -
3-cis-2-trans-enoyl-CoA isomerase | Hexadecenoyl-CoA (n-C16:1CoA) <-> Trans-Hexadec-2-enoyl-CoA | cytosol | 5.3.3.8 | WP_093026818.1 or WP_093026990.1 or WP_093031069.1 or WP_093034221.1 | -
Acyl-CoA dehydrogenase (hexadecanoyl-CoA) | FAD + Palmitoyl-CoA (n-C16:0CoA) <-> FADH2 + Trans-Hexadec-2-enoyl-CoA | cytosol | 1.3.99.3 | WP_093027653.1 or WP_093027795.1 or WP_093027797.1 or WP_093031637.1 or WP_093033114.1 | -
3-hydroxyacyl-CoA dehydratase (3-hydroxyhexadecanoyl-CoA) | (S)-3-Hydroxyhexadecanoyl-CoA <-> H2O + Trans-Hexadec-2-enoyl-CoA | cytosol | 4.2.1.74 | WP_093026818.1 or WP_093026990.1 or WP_093031069.1 or WP_093031631.1 or WP_093034221.1 or WP_093034902.1 | -
Acetyl-CoA C-acetyltransferase | 2 Acetyl-CoA <-> Acetoacetyl-CoA + CoA | cytosol | 2.3.1.9 | WP_093027838.1 or WP_093028468.1 or WP_093029958.1 or WP_093031634.1 or WP_093031708.1 or WP_093031945.1 or WP_093034366.1 | -
3-hydroxyacyl-CoA dehydrogenase (acetoacetyl-CoA) | Acetoacetyl-CoA + H+ + NADH <-> (S)-3-Hydroxybutanoyl-CoA + NAD+ | cytosol | 1.1.1.35 | WP_093031631.1 or WP_093031922.1 or WP_093035678.1 | -
3-hydroxyacyl-CoA dehydrogenase (acetoacetyl-CoA) | (S)-3-Hydroxybutanoyl-CoA + NAD+ -> Acetoacetyl-CoA + H+ + NADH | cytosol | 1.1.1.35 | WP_093027164.1 or WP_093027793.1 or WP_093031631.1 | -
3-ketoacyl-CoA thiolase | Acetoacetyl-CoA + CoA -> 2 Acetyl-CoA | cytosol | 2.3.1.9 | WP_093028605.1 | -
Acetyl-CoA C-acyltransferase (butanoyl-CoA) (r) | Acetyl-CoA + Butanoyl-CoA <-> 3-Oxohexanoyl-CoA + CoA | cytosol | 2.3.1.9 | WP_093028468.1 or WP_093031708.1 or WP_093034366.1 | -
3-hydroxyacyl-CoA dehydrogenase (3-oxohexanoyl-CoA) | 3-Oxohexanoyl-CoA + H+ + NADH <-> (S)-3-Hydroxyhexanoyl-CoA + NAD+ | cytosol | 1.1.1.35 | WP_093031631.1 or WP_093031922.1 or WP_093035678.1 | -
3-hydroxyacyl-CoA dehydrogenase (3-oxohexanoyl-CoA) | (S)-3-Hydroxyhexanoyl-CoA + NAD+ -> 3-Oxohexanoyl-CoA + H+ + NADH | cytosol | 1.1.1.35 | WP_093027164.1 or WP_093031631.1 | -
Acetyl-CoA C-acyltransferase (hexanoyl-CoA) (r) | Acetyl-CoA + Hexanoyl-CoA (n-C6:0CoA) <-> 3-Oxooctanoyl-CoA + CoA | cytosol | 2.3.1.9 | WP_093031708.1 or WP_093034366.1 | -
3-hydroxyacyl-CoA dehydrogenase (3-oxooctanoyl-CoA) | 3-Oxooctanoyl-CoA + H+ + NADH <-> (S)-3-Hydroxyoctanoyl-CoA + NAD+ | cytosol | 1.1.1.35 | WP_093031631.1 or WP_093031922.1 or WP_093035678.1 | -
3-hydroxyacyl-CoA dehydrogenase (3-oxooctanoyl-CoA) | (S)-3-Hydroxyoctanoyl-CoA + NAD+ -> 3-Oxooctanoyl-CoA + H+ + NADH | cytosol | 1.1.1.35 | WP_093027164.1 or WP_093031631.1 | -
Acetyl-CoA C-acyltransferase (octanoyl-CoA) (r) | Acetyl-CoA + Octanoyl-CoA (n-C8:0CoA) <-> 3-Oxodecanoyl-CoA + CoA | cytosol | 2.3.1.9 | WP_093031708.1 or WP_093034366.1 | -
3-hydroxyacyl-CoA dehydrogenase (3-oxodecanoyl-CoA) | 3-Oxodecanoyl-CoA + H+ + NADH <-> (S)-3-Hydroxydecanoyl-CoA + NAD+ | cytosol | 1.1.1.35 | WP_093031631.1 or WP_093031922.1 or WP_093035678.1 | -
3-hydroxyacyl-CoA dehydratase (3-hydroxydecanoyl-CoA) | (S)-3-Hydroxydecanoyl-CoA <-> Trans-Dec-2-enoyl-CoA + H2O | cytosol | 4.2.1.74 | WP_093026818.1 or WP_093026990.1 or WP_093031069.1 or WP_093031631.1 or WP_093034221.1 or WP_093034902.1 | -
Acyl-CoA dehydrogenase (decanoyl-CoA) | Decanoyl-CoA (n-C10:0CoA) + FAD <-> Trans-Dec-2-enoyl-CoA + FADH2 | cytosol | 1.3.99.3 | WP_093027653.1 or WP_093027795.1 or WP_093027797.1 or WP_093031637.1 or WP_093033114.1 | -
3-hydroxyacyl-CoA dehydrogenase (3-oxodecanoyl-CoA) | (S)-3-Hydroxydecanoyl-CoA + NAD+ -> 3-Oxodecanoyl-CoA + H+ + NADH | cytosol | 1.1.1.35 | WP_093027164.1 or WP_093031631.1 | -
Acetyl-CoA C-acyltransferase (dodecanoyl-CoA) (r) | Acetyl-CoA + Dodecanoyl-CoA (n-C12:0CoA) <-> 3-Oxotetradecanoyl-CoA + CoA | cytosol | 2.3.1.9 | WP_093031708.1 or WP_093034366.1 | -
3-hydroxyacyl-CoA dehydrogenase (3-oxotetradecanoyl-CoA) | 3-Oxotetradecanoyl-CoA + H+ + NADH <-> (S)-3-Hydroxytetradecanoyl-CoA + NAD+ | cytosol | 1.1.1.35 | WP_093031631.1 or WP_093031922.1 or WP_093035678.1 | -
3-hydroxyacyl-CoA dehydrogenase (3-oxotetradecanoyl-CoA) | (S)-3-Hydroxytetradecanoyl-CoA + NAD+ -> 3-Oxotetradecanoyl-CoA + H+ + NADH | cytosol | 1.1.1.35 | WP_093027164.1 or WP_093031631.1 | -
Acetyl-CoA C-acyltransferase (tetradecanoyl-CoA) (r) | Acetyl-CoA + Tetradecanoyl-CoA (n-C14:0CoA) <-> 3-Oxohexadecanoyl-CoA + CoA | cytosol | 2.3.1.9 | WP_093031708.1 or WP_093034366.1 | -
3-hydroxyacyl-CoA dehydrogenase (3-oxohexadecanoyl-CoA) | 3-Oxohexadecanoyl-CoA + H+ + NADH <-> (S)-3-Hydroxyhexadecanoyl-CoA + NAD+ | cytosol | 1.1.1.35 | WP_093031631.1 or WP_093031922.1 or WP_093035678.1 | -
3-hydroxyacyl-CoA dehydrogenase (3-oxohexadecanoyl-CoA) | (S)-3-Hydroxyhexadecanoyl-CoA + NAD+ -> 3-Oxohexadecanoyl-CoA + H+ + NADH | cytosol | 1.1.1.35 | WP_093027164.1 or WP_093031631.1 | -
Acetyl-CoA acyltransferase (hexadecanoyl-CoA), (r) | 3-Oxooctadecanoyl-CoA + CoA <-> Acetyl-CoA + Palmitoyl-CoA (n-C16:0CoA) | cytosol | - | WP_093031708.1 or WP_093034366.1 | -
Acetyl-CoA carboxylase | Acetyl-CoA + ATP + Bicarbonate -> ADP + H+ + Malonyl-CoA + Phosphate | cytosol | 6.4.1.2 | WP_093029952.1 and WP_093029954.1 and WP_093034411.1 and WP_093034463.1 | -
Malonyl-CoA-ACP transacylase | Acyl carrier protein + Malonyl-CoA <-> CoA + Malonyl-[acyl-carrier protein] | cytosol | 2.3.1.86 | WP_093029277.1 or (WP_028091986.1 and WP_093029277.1) | -
Fatty acid biosynthesis (n-C12:0) | Acetoacetyl-ACP + 14 H+ + 4 Malonyl-[acyl-carrier protein] + 10 NADPH -> 4 Acyl carrier protein + 4 CO2 + Dodecanoyl-ACP (n-C12:0ACP) + 5 H2O + 10 NADP+ | cytosol | - | (WP_093026863.1 and WP_093027015.1 and WP_093029271.1 and WP_093029689.1) or (WP_093026863.1 and WP_093027015.1 and WP_093029689.1 and WP_093031260.1) or (WP_093026863.1 and WP_093029271.1 and WP_093029689.1 and WP_093031263.1) or (WP_093026863.1 and WP_093029689.1 and WP_093031260.1 and WP_093031263.1) | -
Acetyl-CoA ACP transacylase | Acyl carrier protein + Acetyl-CoA <-> Acetyl-ACP + CoA | cytosol | 2.3.1.86 | WP_093027176.1 or WP_093029271.1 or WP_093031260.1 or (WP_028091986.1 and WP_093027176.1) | -
Beta-ketoacyl-ACP synthase | Acetyl-ACP + H+ + Malonyl-[acyl-carrier protein] -> Acyl carrier protein + Acetoacetyl-ACP + CO2 | cytosol | 2.3.1.86 | WP_093026779.1 or WP_093027176.1 or WP_093029271.1 or WP_093031260.1 or (WP_093026779.1 and WP_093027176.1) | -
Fatty acid biosynthesis (n-C14:0) | Acetoacetyl-ACP + 17 H+ + 5 Malonyl-[acyl-carrier protein] + 12 NADPH -> 5 Acyl carrier protein + 5 CO2 + 6 H2O + Myristoyl-ACP (n-C14:0ACP) + 12 NADP+ | cytosol | - | (WP_093026779.1 and WP_093026863.1 and WP_093027015.1 and WP_093035080.1) or (WP_093026863.1 and WP_093027015.1 and WP_093029271.1 and WP_093029689.1) or (WP_093026863.1 and WP_093027015.1 and WP_093029689.1 and WP_093031260.1) or (WP_093026863.1 and WP_093029271.1 and WP_093029689.1 and WP_093031263.1) or (WP_093026863.1 and WP_093029689.1 and WP_093031260.1 and WP_093031263.1) | -
Fatty acid biosynthesis (n-C14:1) | Acetoacetyl-ACP + 16 H+ + 5 Malonyl-[acyl-carrier protein] + 11 NADPH -> 5 Acyl carrier protein + 5 CO2 + 6 H2O + 11 NADP+ + Cis-tetradec-7-enoyl-[acyl-carrier protein] (n-C14:1) | cytosol | - | WP_093026863.1 and WP_093027015.1 and WP_093029689.1 and WP_093031260.1 and WP_093031263.1 | -
Fatty acid biosynthesis (n-C16:0) | Acetoacetyl-ACP + 20 H+ + 6 Malonyl-[acyl-carrier protein] + 14 NADPH -> 6 Acyl carrier protein + 6 CO2 + 7 H2O + 14 NADP+ + Palmitoyl-ACP (n-C16:0ACP) | cytosol | - | (WP_093026779.1 and WP_093026863.1 and WP_093027015.1 and WP_093035080.1) or (WP_093026863.1 and WP_093027015.1 and WP_093029271.1 and WP_093029689.1) or (WP_093026863.1 and WP_093027015.1 and WP_093029689.1 and WP_093031260.1) or (WP_093026863.1 and WP_093029271.1 and WP_093029689.1 and WP_093031263.1) or (WP_093026863.1 and WP_093029689.1 and WP_093031260.1 and WP_093031263.1) | -
Fatty acid biosynthesis (n-C16:1) | Acetoacetyl-ACP + 19 H+ + 6 Malonyl-[acyl-carrier protein] + 13 NADPH -> 6 Acyl carrier protein + 6 CO2 + 7 H2O + Cis-hexadec-9-enoyl-[acyl-carrier protein] (n-C16:1) + 13 NADP+ | cytosol | - | WP_093026863.1 and WP_093027015.1 and WP_093029689.1 and WP_093031260.1 and WP_093031263.1 | -
Fatty acid biosynthesis (n-C18:1) | Acetoacetyl-ACP + 22 H+ + 7 Malonyl-[acyl-carrier protein] + 15 NADPH -> 7 Acyl carrier protein + 7 CO2 + 8 H2O + 15 NADP+ + Cis-octadec-11-enoyl-[acyl-carrier protein] (n-C18:1) | cytosol | - | (WP_093026779.1 and WP_093026863.1 and WP_093027015.1 and WP_093035080.1) or (WP_093026863.1 and WP_093027015.1 and WP_093029271.1 and WP_093029689.1 and WP_093031260.1 and WP_093031263.1) | -
3-hydroxy-myristoyl-ACP synthesis | Dodecanoyl-ACP (n-C12:0ACP) + 2 H+ + Malonyl-[acyl-carrier protein] + NADPH -> (R)-3-Hydroxytetradecanoyl-[acyl-carrier protein] + Acyl carrier protein + CO2 + NADP+ | cytosol | - | (WP_093029271.1 and WP_093029689.1) or (WP_093029689.1 and WP_093031260.1) or (WP_093026779.1 and WP_093027176.1 and WP_093028470.1) or (WP_093026779.1 and WP_093027176.1 and WP_093030709.1) or (WP_093026779.1 and WP_093027176.1 and WP_093033662.1) | -
Beta-ketoacyl-ACP synthase (2) | Acetyl-CoA + H+ + Malonyl-[acyl-carrier protein] -> Acetoacetyl-ACP + CO2 + CoA | cytosol | 2.3.1.180 | WP_093027176.1 or WP_093029271.1 or (WP_093026779.1 and WP_093027176.1) | -
Malonyl-ACP decarboxylase | H+ + Malonyl-[acyl-carrier protein] -> Acetyl-ACP + CO2 | cytosol | 4.1.1.87 | WP_093026779.1 or WP_093027176.1 or WP_093029271.1 or WP_093031260.1 | -
Acetyl-CoA C-acyltransferase (decanoyl-CoA) (r) | 3-Oxododecanoyl-CoA + CoA -> Acetyl-CoA + Decanoyl-CoA (n-C10:0CoA) | cytosol | 2.3.1.9 | WP_093031708.1 or WP_093034366.1 | -
3-hydroxyacyl-CoA dehydrogenase (3-oxododecanoyl-CoA) | 3-Oxododecanoyl-CoA + H+ + NADH <-> (S)-3-Hydroxydodecanoyl-CoA + NAD+ | cytosol | 1.1.1.35 | WP_093031631.1 or WP_093031922.1 or WP_093035678.1 | -
3-hydroxyacyl-CoA dehydrogenase (3-oxododecanoyl-CoA) | (S)-3-Hydroxydodecanoyl-CoA + NAD+ -> 3-Oxododecanoyl-CoA + H+ + NADH | cytosol | 1.1.1.35 | WP_093027164.1 or WP_093031631.1 | -
3-hydroxyacyl-CoA dehydrogenase (3-oxooctadecanoyl-CoA), peroxisomal | 3-Oxooctadecanoyl-CoA + H+ + NADH <-> (S)-3-Hydroxyoctadecanoyl-CoA + NAD+ | cytosol | 1.1.1.35 | WP_093031631.1 or WP_093031922.1 or WP_093035678.1 | -
3-hydroxyacyl-CoA dehydrogenase (3-oxooctadecanoyl-CoA) | (S)-3-Hydroxyoctadecanoyl-CoA + NAD+ -> 3-Oxooctadecanoyl-CoA + H+ + NADH | cytosol | 1.1.1.35 | WP_093031631.1 | -

Subsystem: Membrane Lipid Metabolism